MapMan bin: Protein biosynthesis > ribosome biogenesis > large ribosomal subunit (LSU) > LSU processome > pre-60S ribosomal subunit nuclear assembly > regulatory GTPase (NOG1)
Species: Lupinus albus
Database: MapMan bin assignment (PLAZA 5.0)
Identifier: 17.1.2.2.1.14
Parent bin: Protein biosynthesis > ribosome biogenesis > large ribosomal subunit (LSU) > LSU processome > pre-60S ribosomal subunit nuclear assembly

Genes assigned to this bin (2):
- Lalb_Chr19g0138101
- Lalb_Chr03g0026331
